Ubiquinone biosynthesis in Nitrobacter hamburgensis X14

Genome GCF_000013885.1 (Alphaproteobacteria); 4 of 9 orthologous groups present.

- UbiA, 4-hydroxybenzoate polyprenyltransferase (COG0382; EC 2.5.1.39): NHAM_RS05040 (WP_011509532.1, 292 aa), NHAM_RS16325 (WP_011511575.1, 313 aa)
- UbiH, 2-polyprenyl-6-methoxyphenol hydroxylase (COG0654; EC 1.14.13.240): NHAM_RS00440 (WP_011508696.1, 406 aa), NHAM_RS04755 (WP_011509478.1, 541 aa), NHAM_RS07865 (WP_011510046.1, 398 aa), NHAM_RS10425 (WP_041357963.1, 408 aa), NHAM_RS11820 (WP_011510788.1, 421 aa), NHAM_RS13215 (WP_011511033.1, 400 aa)
- AarF, Probable protein kinase of UbiI (COG0661): NHAM_RS00245 (WP_041357509.1, 522 aa)
- UbiG, 2-polyprenyl-6-hydroxyphenol methylase (COG2227; EC 2.1.1.222): NHAM_RS02455 (WP_011509068.1, 257 aa), NHAM_RS12080 (WP_011510835.1, 345 aa), NHAM_RS14190 (WP_011511214.1, 408 aa)
Not found in this genome: UbiC (COG3161), UbiD (COG0043), UbiX (COG0163), COQ7 (COG2941), COQ4 (COG5031)
